Malonyl-CoA biosynthesis in Acer yangbiense

Class: Lipid metabolism. Proteins placed by automatic annotation (unreviewed entries).

Sub-pathway: malonyl-CoA from acetyl-CoA
Step 1 of 1: biotin carboxylase (EC 6.3.4.14). Genes: EZV62_022186 (A0A5C7H7R5)
  N(6)-biotinyl-L-lysyl-[protein] + hydrogencarbonate + ATP = N(6)-carboxybiotinyl-L-lysyl-[protein] + ADP + phosphate + H(+) [RHEA:13501]
Step 1 of 1: biotin carboxylase (EC 6.3.4.14); acetyl-CoA carboxylase (EC 6.4.1.2). Genes: EZV62_022027 (A0A5C7H744)
  N(6)-biotinyl-L-lysyl-[protein] + hydrogencarbonate + ATP = N(6)-carboxybiotinyl-L-lysyl-[protein] + ADP + phosphate + H(+) [RHEA:13501]
  hydrogencarbonate + acetyl-CoA + ATP = malonyl-CoA + ADP + phosphate + H(+) [RHEA:11308]
Step 1 of 1: acetyl-CoA carboxytransferase (EC 2.1.3.15). Genes: accD (EZV62_027824, A0A5C7GQ84), EZV62_016579 (A0A5C7HNU3), EZV62_009865 (A0A5C7I0M7)
  N(6)-carboxybiotinyl-L-lysyl-[protein] + acetyl-CoA = N(6)-biotinyl-L-lysyl-[protein] + malonyl-CoA [RHEA:54728]
